Glycolysis / Gluconeogenesis in Microcystis aeruginosa NIES 843
Subsystem of EMBL GEMs Microcystis aeruginosa NIES 843, a genome-scale metabolic model of Microcystis aeruginosa NIES 843. It holds 25 reactions and 36 genes.
The model file names no subsystems; reactions are grouped by the subsystem or pathway that their identifiers have in BiGG, VMH, KEGG or MetaCyc, so a group may be only a fragment of its pathway.

- Ethanol + NADP+ ⇌ Acetaldehyde + H+ + NADPH in the cytosol. Alcohol dehydrogenase (ethanol, NADP) (EC 1.1.1.1, 1.1.1.184, 1.1.1.2), encoded by WP_012267412.1.
- D-Glycerate 2-phosphate ⇌ H2O + Phosphoenolpyruvate in the cytosol. Enolase (EC 4.2.1.11), encoded by WP_012266379.1.
- ADP + H+ + Phosphoenolpyruvate → ATP + Pyruvate in the cytosol. Pyruvate kinase (EC 2.7.1.40), encoded by WP_002758171.1 or WP_012264067.1 or WP_012265849.1 or WP_012266530.1.
- L-Lactate + NAD+ ⇌ H+ + NADH + Pyruvate in the cytosol. L-lactate dehydrogenase (EC 1.1.1.27), encoded by WP_012264167.1.
- CoA + NAD+ + Pyruvate → Acetyl-CoA + CO2 + NADH in the cytosol. Pyruvate dehydrogenase (EC 2.3.1.12), encoded by WP_002752113.1 and WP_012268139.1 and WP_041804281.1.
- CoA + Pyruvate + 2 Oxidized ferredoxin → Acetyl-CoA + CO2 + H+ + 2 Reduced ferredoxin in the cytosol. Pyruvate-ferredoxin oxidoreductase (EC 1.2.7.1, 1.2.7.11), encoded by WP_012266601.1.
- ATP + H2O + Pyruvate → AMP + 2 H+ + Phosphoenolpyruvate + Phosphate in the cytosol. Phosphoenolpyruvate synthase (EC 2.7.9.2), encoded by WP_012263964.1 or WP_012265079.1 or WP_012265081.1.
- D-Glucose 1-phosphate + H2O → D-Glucose + Phosphate in the periplasm. Glucose-1-phosphatase (EC 3.1.3.10), encoded by WP_012265852.1.
- Beta D glucose 6 phosphate ⇌ D-Fructose 6-phosphate in the cytosol. Glucose 6 phosphate isomerase (EC 5.3.1.9), encoded by WP_002798750.1.
- ATP + D-Fructose 6-phosphate → ADP + D-Fructose 1,6-bisphosphate + H+ in the cytosol. Phosphofructokinase (EC 2.7.1.11), encoded by WP_012267640.1.
- D-Fructose 1,6-bisphosphate ⇌ Dihydroxyacetone phosphate + Glyceraldehyde 3-phosphate in the cytosol. Fructose-bisphosphate aldolase (EC 4.1.2.13), encoded by WP_002744497.1.
- Dihydroxyacetone phosphate ⇌ Glyceraldehyde 3-phosphate in the cytosol. Triose-phosphate isomerase (EC 5.3.1.1), encoded by WP_080506938.1.
- Glyceraldehyde 3-phosphate + NAD+ + Phosphate ⇌ 3-Phospho-D-glyceroyl phosphate + H+ + NADH in the cytosol. Glyceraldehyde-3-phosphate dehydrogenase (EC 1.2.1.59), encoded by WP_012266360.1.
- 3-Phospho-D-glyceroyl phosphate + H+ + NADPH → Glyceraldehyde 3-phosphate + NADP+ + Phosphate in the cytosol. Glyceraldehyde-3-phosphate dehydrogenase (NAD(P)+) (phosphorylating) (EC 1.2.1.59), encoded by WP_012265625.1.
- 3-Phospho-D-glycerate + ATP ⇌ 3-Phospho-D-glyceroyl phosphate + ADP in the cytosol. Phosphoglycerate kinase (EC 2.7.2.3), encoded by WP_002757146.1.
- D-Fructose 1,6-bisphosphate + H2O → D-Fructose 6-phosphate + Phosphate in the cytosol. Fructose-bisphosphatase (EC 3.1.3.11), encoded by WP_012265536.1 or WP_012265994.1.
- D-Glucose 6-phosphate ⇌ D-Fructose 6-phosphate in the cytosol. Glucose-6-phosphate isomerase (EC 5.3.1.9), encoded by WP_002798750.1.
- ATP + D-Glucose → ADP + D-Glucose 6-phosphate + H+ in the cytosol. Hexokinase (D-glucose:ATP) (EC 2.7.1.2), encoded by WP_012265141.1 or WP_012265795.1.
- D-Glycerate 2-phosphate ⇌ 3-Phospho-D-glycerate in the cytosol. Phosphoglycerate mutase (EC 5.4.2.12), encoded by WP_002795496.1 or WP_004163287.1 or WP_012266173.1 or WP_041803717.1.
- Glycogen → Branching glycogen in the cytosol. 1,4-alpha-glucan branching enzyme (glycogen -> bglycogen) (EC 2.4.1.18), encoded by WP_012267738.1.
- Branching glycogen + Phosphate → D-Glucose 1-phosphate in the cytosol. Glycogen phosphorylase (EC 2.4.1.1), encoded by WP_012265267.1.
- ATP + D-Glucose 1-phosphate + H+ → ADPglucose + Diphosphate in the cytosol. Glucose-1-phosphate adenylyltransferase (EC 2.7.7.27), encoded by WP_012265852.1.
- ADPglucose → ADP + Glycogen + H+ in the cytosol. Glycogen synthase (ADPGlc) (EC 2.4.1.21), encoded by WP_012264233.1 or WP_012266841.1.
- Glycogen + Phosphate → D-Glucose 1-phosphate in the cytosol. Glycogen phosphorylase, encoded by WP_002797765.1 or WP_012265267.1 or WP_012267738.1.
- Branching glycogen → Glycogen in the cytosol. Glycogen debranching enzyme (bglycogen -> glycogen) (EC 2.4.1.18), encoded by WP_012265211.1.